Pathway: Quorum sensing - Yersinia similis
KEGG pathway ysi02024
Organism: Yersinia similis (Prokaryotes > Bacteria > Enterobacteria > Yersinia)
Genes are placed on KEGG's reference pathway by orthology. The organism may not use every step.
Class: Cellular Processes > Cellular community - prokaryotes

[Interactions and regulation (reference wiring, genes placed by orthology)]
  BF17_12525 [luxS] is linked to R-THMF (relation type not given).
  R-THMF is linked to BF17_11040 [lsrR] (relation type not given).
  BF17_11040 [lsrR] represses expression of BF17_11035 [lsrA], BF17_11020 [lsrB], BF17_11030 [lsrC], BF17_11025 [lsrD], BF17_11015 [lsrF], BF17_11010 [lsrG], BF17_11045 [lsrK] and BF17_11040 [lsrR].
  BF17_03180 [expI] is linked to BF17_21905 [expR]/BF17_03185 [expR] via N-(3-Oxohexanoyl)-L-homoserine lactone/N-(3-Oxooctanoyl)homoserine lactone.
  BF17_21905 [expR]/BF17_03185 [expR] induces expression of BF17_03180 [expI], BF17_21905 [expR]/BF17_03185 [expR] and BF17_07020 [pel].
  BF17_21905 [expR]/BF17_03185 [expR] represses expression of BF17_21905 [expR]/BF17_03185 [expR].
  BF17_06410 [crp] induces expression of BF17_09960 [zur].

[Genes]
  BF17_12525: S-ribosylhomocysteinase [K07173; EC 4.4.1.21]
  hfq (BF17_10340): RNA-binding protein Hfq [K03666]
  BF17_19695: anthranilate synthase component I [K01657; EC 4.1.3.27]
  BF17_19690: anthranilate synthase subunit II [K01658; EC 4.1.3.27]
  BF17_12580: phospho-2-dehydro-3-deoxyheptonate aldolase [K01626; EC 2.5.1.54]
  BF17_14715: phospho-2-dehydro-3-deoxyheptonate aldolase [K01626; EC 2.5.1.54]
  BF17_20700: phospho-2-dehydro-3-deoxyheptonate aldolase [K01626; EC 2.5.1.54]
  BF17_03170: phospho-2-dehydro-3-deoxyheptonate aldolase [K01626; EC 2.5.1.54]
  BF17_00765: histidine kinase [K07711; EC 2.7.13.3]
  BF17_21235: transcriptional regulator [K02403]
  BF17_21230: transcriptional regulator [K02402]
  BF17_01010: transcriptional regulator [K07667]
  BF17_11020: autoinducer 2-binding protein lsrB [K10555]
  BF17_11030: ABC transporter permease [K10556]
  BF17_11025: autoinducer 2 import system permease LsrD [K10557]
  BF17_11035: ABC transporter ATP-binding protein [K10558]
  BF17_11045: autoinducer kinase [K11216; EC 2.7.1.189]
  BF17_11040: transcriptional regulator LsrR [K11531]
  BF17_11015: autoinducer 2 aldolase [K08321; EC 2.3.1.245]
  BF17_11010: autoinducer-2 (AI-2) modifying protein LsrG [K11530; EC 5.3.1.32]
  BF17_22285: protein RhiA [K20268]
  BF17_09180: leucine ABC transporter substrate-binding protein [K01999]
  BF17_09185: branched-chain amino acid transporter permease subunit LivH [K01997]
  livM (BF17_09190): leucine/isoleucine/valine transporter permease subunit [K01998]
  livG (BF17_09195): leucine/isoleucine/valine transporter ATP-binding subunit [K01995]
  livF (BF17_09200): leucine/isoleucine/valine transporter ATP-binding subunit [K01996]
  BF17_03180: acyl-homoserine-lactone synthase [K22956; EC 2.3.1.184]
  BF17_21905: LuxR family transcriptional regulator [K19734]
  BF17_03185: LuxR family transcriptional regulator [K19734]
  BF17_07020: pectate lyase [K01728; EC 4.2.2.2]
  BF17_11660: long-chain fatty acid--CoA ligase [K01897; EC 6.2.1.3]
  BF17_19320: long-chain fatty acid--CoA ligase [K01897; EC 6.2.1.3]
  BF17_06410: Crp/Fnr family transcriptional regulator [K10914]
  BF17_09960: zinc uptake transcriptional repressor [K09823]
  ribA (BF17_19765): GTP cyclohydrolase [K01497; EC 3.5.4.25]
  ribD (BF17_13080): 5-amino-6-(5-phosphoribosylamino)uracil reductase [K11752; EC 3.5.4.26, 1.1.1.193]
  BF17_20355: peptide ABC transporter substrate-binding protein [K15580]
  BF17_19585: peptide ABC transporter substrate-binding protein [K15580]
  oppB (BF17_19590): oligopeptide transporter permease [K15581]
  BF17_19595: peptide ABC transporter permease [K15582]
  oppD (BF17_19600): oligopeptide transporter ATP-binding component [K15583]
  BF17_19605: peptide ABC transporter ATP-binding protein [K10823]
  BF17_10855: ABC transporter substrate-binding protein [K02035]
  BF17_01190: nickel ABC transporter substrate-binding protein [K02035]
  BF17_10850: peptide ABC transporter permease [K02033]
  BF17_01185: peptide ABC transporter permease [K02033]
  BF17_10845: peptide ABC transporter permease [K02034]
  BF17_01180: peptide ABC transporter permease [K02034]
  BF17_01175: peptide ABC transporter ATP-binding protein [K02031]
  BF17_10840: peptide ABC transporter ATP-binding protein [K02031]
  BF17_01170: nickel ABC transporter ATP-binding protein [K02032]
  BF17_10835: peptide ABC transporter ATP-binding protein [K02032]
  BF17_07680: membrane protein insertase [K03217]
  secE (BF17_09475): preprotein translocase subunit SecE [K03073]
  secG (BF17_10635): preprotein translocase subunit SecG [K03075]
  secY (BF17_06140): preprotein translocase subunit SecY [K03076]
  yajC (BF17_13050): preprotein translocase subunit YajC [K03210]
  secA (BF17_11775): preprotein translocase subunit SecA [K03070; EC 7.4.2.8]
  BF17_09155: cell division protein FtsY [K03110]
  BF17_08255: preprotein translocase subunit SecB [K03071]
  BF17_12540: signal recognition particle [K03106; EC 3.6.5.4]
